A KEGG organism pathway
Organism: Vibrio pelagius (Prokaryotes > Bacteria > other Gammaproteobacteria > Vibrio)
The steps and any description are KEGG's general ones. This genome's genes are matched to them by orthology.

## Reaction sequence 1 (genes listed for only part of it)
1. D-Glucose 1-phosphate => UDP-glucose. UTP + D-Glucose 1-phosphate <=> Diphosphate + UDP-glucose (R00289, EC 2.7.7.9). Catalysed by UTP--glucose-1-phosphate uridylyltransferase: galU (LZI70_05410), galU (LZI70_05880).
2. UDP-glucose => Amylose. Reaction R00292. No gene is listed for this step.
3. From the substrate of step 1: D-Glucose 1-phosphate => ADP-glucose. ATP + D-Glucose 1-phosphate <=> Diphosphate + ADP-glucose (R00948, EC 2.7.7.27). Catalysed by glucose-1-phosphate adenylyltransferase: glgC (LZI70_01905), glgC (LZI70_14645).
4. ADP-glucose => Amylose. ADP-glucose + Amylose <=> ADP + Amylose (R02421, EC 2.4.1.21). Catalysed by starch synthase: glgA (LZI70_01900).
5. Amylose <=> Starch (R02110, EC 2.4.1.18). Catalysed by 1,4-alpha-glucan branching enzyme: glgB (LZI70_18590).

## Reaction sequence 2
1. Starch => D-Glucose 1-phosphate. Starch + Orthophosphate <=> Amylose + D-Glucose 1-phosphate (R02111, EC 2.4.1.1). Catalysed by glycogen phosphorylase: LZI70_18600; 4-alpha-glucanotransferase: malQ (LZI70_18595); pullulanase: pulA (LZI70_18665).
2. D-Glucose 1-phosphate <=> D-Glucose 6-phosphate (R08639, EC 5.4.2.2). Catalysed by phosphoglucomutase: pgm (LZI70_11060).

## Further reactions
- Starch => Maltodextrin. Starch + n H2O <=> (n+1) Maltodextrin (R11261, EC 3.2.1.68). Catalysed by isoamylase: glgX (LZI70_18680).
- D-Glucose 6-phosphate <=> D-Fructose 6-phosphate (R00771, EC 5.3.1.9). Catalysed by glucose-6-phosphate isomerase: pgi (LZI70_05575).
- alpha,alpha'-Trehalose 6-phosphate => D-Glucose + D-Glucose 6-phosphate. H2O + alpha,alpha'-Trehalose 6-phosphate <=> D-Glucose + D-Glucose 6-phosphate (R00837, EC 3.2.1.93). Catalysed by trehalose-6-phosphate hydrolase: treC (LZI70_10450).
- alpha,alpha-Trehalose => alpha,alpha'-Trehalose 6-phosphate. alpha,alpha-Trehalose + Protein N(pi)-phospho-L-histidine <=> alpha,alpha'-Trehalose 6-phosphate + Protein histidine (R02780, EC 2.7.1.201). Catalysed by sugar PTS system EIIA component: crr (LZI70_10860); trehalose PTS system EIIBC or EIIBCA component: treB (LZI70_10445).
- Cellobiose => D-Glucose. Cellobiose + H2O <=> 2 D-Glucose (R00306, EC 3.2.1.21). Catalysed by beta-glucosidase: LZI70_00800.
- 6-Phospho-beta-D-glucosyl-(1,4)-D-glucose => D-Glucose 6-phosphate + D-Glucose. 6-Phospho-beta-D-glucosyl-(1,4)-D-glucose + H2O <=> D-Glucose + D-Glucose 6-phosphate (R00839, EC 3.2.1.86). Catalysed by 6-phospho-beta-glucosidase: LZI70_18900.
- Cellodextrin => Cellobiose + D-Glucose. Cellodextrin + (n-2) H2O <=> (n-2) D-Glucose + Cellobiose (R02887, EC 3.2.1.21). Catalysed by beta-glucosidase: LZI70_00800.
- Starch <=> Dextrin + Maltose (R02112, EC 3.2.1.1). Catalysed by alpha-amylase: LZI70_06870, LZI70_18210.
- Maltose => D-Glucose. Maltose + H2O <=> 2 D-Glucose (R00028, EC 3.2.1.20). Catalysed by alpha-glucosidase: malZ (LZI70_12025).
- Maltose => Maltose 6'-phosphate. Protein N(pi)-phospho-L-histidine + Maltose <=> Protein histidine + Maltose 6'-phosphate (R04111, EC 2.7.1.208). Catalysed by sugar PTS system EIIA component: crr.
- Maltose => D-Glucose + Amylose. Amylose + n D-Glucose <=> n Maltose (R05196, EC 2.4.1.25). Catalysed by 4-alpha-glucanotransferase: malQ.
- Maltodextrin => Maltose. Maltodextrin + H2O <=> Maltose (R11262, EC 3.2.1.1). Catalysed by alpha-amylase: LZI70_06870, LZI70_18210.
- Sucrose => D-Glucose + D-Fructose. Sucrose + H2O <=> D-Fructose + D-Glucose (R00801, EC 3.2.1.20). Catalysed by alpha-glucosidase: malZ.
- beta-D-Glucoside => D-Glucose. beta-D-Glucoside + H2O <=> D-Glucose + ROH (R03527, EC 3.2.1.21). Catalysed by beta-glucosidase: LZI70_00800.

The pathway described above: Starch and sucrose metabolism - Vibrio pelagius
KEGG pathway vpg00500
Class: Metabolism > Carbohydrate metabolism

## Modules complete in this genome
- Glycogen degradation, glycogen => glucose-6P (M00855)
- Glycogen biosynthesis, glucose-1P => glycogen/starch (M00854)
